Organism: Panicum hallii
Source: MapMan bin assignment (PLAZA 5.0)

Genes assigned to this bin (1):
- Pahal.1G061600

MapMan bin: Protein translocation > chloroplast > thylakoid membrane SRP insertion system > stromal sorting factor (STIC2)
Identifier: 23.1.7.2
Parent bin: Protein translocation > chloroplast > thylakoid membrane SRP insertion system
